One subsystem of EMBL GEMs Rhodospira trueperi ATCC 700224, a genome-scale metabolic model of Rhodospira trueperi ATCC 700224: 4 reactions and 2 genes.
The model file names no subsystems; reactions are grouped by the subsystem or pathway that their identifiers have in BiGG, VMH, KEGG or MetaCyc, so a group may be only a fragment of its pathway.

reaction | equation | compartment | EC | gene rule | PMID
Nicotinate-mononucleotide adenylyltransferase | ATP + Deamino-NAD+ + L-Glutamine + H2O → AMP + L-Glutamate + H+ + NAD+ + Diphosphate | cytosol | 6.3.5.1 | WP_092781691.1 | -
Nicotinamide ribonucleotide phosphohydrolase | H2O + NMN → Phosphate + N Ribosylnicotinamide C11H15N2O5 | cytosol | 3.1.3.5 | WP_092785690.1 | -
Nucleotide phosphatase | H+ + Nicotinate + Alpha-D-Ribose 1-phosphate → Phosphate + Nicotinate D-ribonucleoside | cytosol | 2.4.2.1 | - | -
Nicotinate D-ribonucleotide synthase (ATP) | ATP + Nicotinate D-ribonucleoside → ADP + H+ + Nicotinate D-ribonucleotide | cytosol | 2.7.1.173 | WP_092785690.1 | -

Subsystem: NAD Metabolism